A KEGG organism pathway
Organism: Hahella sp. KA22 (Prokaryotes > Bacteria > other Gammaproteobacteria > Hahella)
Derived from the reference map by orthology, which does not show that the pathway is active here.

[Reaction sequence 1 (genes listed for only part of it)]
1) Sulfur-carrier protein => Adenylyl-[sulfur-carrier protein]. Reaction R07459. No gene is listed for this step.
2) Adenylyl-[sulfur-carrier protein] => Thiocarboxy-[sulfur-carrier protein]. [Enzyme]-S-sulfanylcysteine + Adenylyl-[sulfur-carrier protein] + Reduced acceptor <=> AMP + Thiocarboxy-[sulfur-carrier protein] + [Enzyme]-cysteine + Acceptor (R07461, EC 2.8.1.4). Catalysed by tRNA uracil 4-sulfurtransferase: thiI (ENC22_02635).
3) New starting compound: Glycine => Iminoglycine. Glycine + Oxygen <=> Iminoglycine + Hydrogen peroxide (R07463, EC 1.4.3.19). Catalysed by glycine oxidase: thiO (ENC22_00655).
4) 1-Deoxy-D-xylulose 5-phosphate + Iminoglycine + Thiocarboxy-[sulfur-carrier protein] => 2-[(2R,5Z)-2-Carboxy-4-methylthiazol-5(2H)-ylidene]ethyl phosphate. 1-Deoxy-D-xylulose 5-phosphate + Iminoglycine + Thiocarboxy-[sulfur-carrier protein] <=> 2-[(2R,5Z)-2-Carboxy-4-methylthiazol-5(2H)-ylidene]ethyl phosphate + Sulfur-carrier protein + 2 H2O (R10247, EC 2.8.1.10). Catalysed by thiazole synthase: ENC22_00665.
5) 2-[(2R,5Z)-2-Carboxy-4-methylthiazol-5(2H)-ylidene]ethyl phosphate => 2-(2-Carboxy-4-methylthiazol-5-yl)ethyl phosphate. Reaction R09977. No gene is listed for this step.
6) New starting compound: Aminoimidazole ribotide => 4-Amino-2-methyl-5-(phosphooxymethyl)pyrimidine. Aminoimidazole ribotide + S-Adenosyl-L-methionine <=> 4-Amino-2-methyl-5-(phosphooxymethyl)pyrimidine + 5'-Deoxyadenosine + L-Methionine + Formate + CO (R03472, EC 4.1.99.17). Catalysed by phosphomethylpyrimidine synthase: thiC (ENC22_00650).
7) 4-Amino-2-methyl-5-(phosphooxymethyl)pyrimidine => 4-Amino-5-hydroxymethyl-2-methylpyrimidine diphosphate. ATP + 4-Amino-2-methyl-5-(phosphooxymethyl)pyrimidine <=> ADP + 4-Amino-5-hydroxymethyl-2-methylpyrimidine diphosphate (R04509, EC 2.7.4.7). Catalysed by hydroxymethylpyrimidine kinase / phosphomethylpyrimidine kinase / thiamine-phosphate diphosphorylase: ENC22_00670.
8) 4-Amino-5-hydroxymethyl-2-methylpyrimidine diphosphate + 2-(2-Carboxy-4-methylthiazol-5-yl)ethyl phosphate => Thiamin monophosphate. 4-Amino-5-hydroxymethyl-2-methylpyrimidine diphosphate + 2-(2-Carboxy-4-methylthiazol-5-yl)ethyl phosphate <=> Thiamin monophosphate + Diphosphate + CO2 (R10712, EC 2.5.1.3). Catalysed by hydroxymethylpyrimidine kinase / phosphomethylpyrimidine kinase / thiamine-phosphate diphosphorylase: ENC22_00670.
9) Thiamin monophosphate => Thiamin diphosphate. ATP + Thiamin monophosphate <=> ADP + Thiamin diphosphate (R00617, EC 2.7.4.16). Catalysed by thiamine-monophosphate kinase: thiL (ENC22_25605).

[Reaction sequence 2 (genes listed for only part of it)]
1) 5-(2-Hydroxyethyl)-4-methylthiazole => 4-Methyl-5-(2-phosphooxyethyl)thiazole. Reaction R04448. No gene is listed for this step.
2) New starting compound: 4-Amino-5-hydroxymethyl-2-methylpyrimidine => 4-Amino-2-methyl-5-(phosphooxymethyl)pyrimidine. ATP + 4-Amino-5-hydroxymethyl-2-methylpyrimidine <=> ADP + 4-Amino-2-methyl-5-(phosphooxymethyl)pyrimidine (R03471, EC 2.7.1.49). Catalysed by hydroxymethylpyrimidine kinase / phosphomethylpyrimidine kinase / thiamine-phosphate diphosphorylase: ENC22_00670.
3) 4-Amino-2-methyl-5-(phosphooxymethyl)pyrimidine => 4-Amino-5-hydroxymethyl-2-methylpyrimidine diphosphate. Reaction R04509 (ENC22_00670), as in step 7 of reaction sequence 1.
4) 4-Amino-5-hydroxymethyl-2-methylpyrimidine diphosphate + 4-Methyl-5-(2-phosphooxyethyl)thiazole => Thiamin monophosphate. 4-Amino-5-hydroxymethyl-2-methylpyrimidine diphosphate + 4-Methyl-5-(2-phosphooxyethyl)thiazole <=> Diphosphate + Thiamin monophosphate (R03223, EC 2.5.1.3). Catalysed by hydroxymethylpyrimidine kinase / phosphomethylpyrimidine kinase / thiamine-phosphate diphosphorylase: ENC22_00670.

[Further reactions]
- Thiamin monophosphate => Thiamine. Thiamin monophosphate + H2O <=> Thiamine + Orthophosphate (R02135, EC 3.1.3.1, 3.1.3.100). Catalysed by alkaline phosphatase: ENC22_04840; ribosome biogenesis GTPase / thiamine phosphate phosphatase: rsgA (ENC22_06175).
- Thiamin diphosphate => Thiamin monophosphate. Thiamin diphosphate + H2O <=> Thiamin monophosphate + Orthophosphate (R00615, EC 3.6.1.-). Catalysed by ribosome biogenesis GTPase / thiamine phosphate phosphatase: rsgA.
- Thiamin diphosphate => Thiamin triphosphate. Thiamin diphosphate + ADP <=> Thiamin triphosphate + AMP (R11319, EC 2.7.4.3). Catalysed by adenylate kinase: ENC22_21685.
- Thiamine => Thiamin monophosphate. ATP + Thiamine <=> ADP + Thiamin monophosphate (R02134, EC 2.7.1.89). Catalysed by thiamine kinase: ENC22_22520.
- D-Glyceraldehyde 3-phosphate + Pyruvate => 1-Deoxy-D-xylulose 5-phosphate. Pyruvate + D-Glyceraldehyde 3-phosphate <=> 1-Deoxy-D-xylulose 5-phosphate + CO2 (R05636, EC 2.2.1.7). Catalysed by 1-deoxy-D-xylulose-5-phosphate synthase: ENC22_04640.
- [Enzyme]-cysteine + L-Cysteine => [Enzyme]-S-sulfanylcysteine. [Enzyme]-cysteine + L-Cysteine <=> [Enzyme]-S-sulfanylcysteine + L-Alanine (R07460, EC 2.8.1.7). Catalysed by cysteine desulfurase: ENC22_19800.

[Compounds on the reference map, across all species]
NAD+; Pyridoxal phosphate; Pyruvate; Glycine; Thiamin diphosphate; L-Tyrosine; L-Cysteine; D-Glyceraldehyde 3-phosphate; Thiamine; Thiamin monophosphate; 4-Amino-5-hydroxymethyl-2-methylpyrimidine; Thiamine acetic acid; Thiamin triphosphate; Aminoimidazole ribotide; 5-(2-Hydroxyethyl)-4-methylthiazole; 4-Methyl-5-(2-phosphooxyethyl)thiazole; 4-Amino-2-methyl-5-(phosphooxymethyl)pyrimidine; 4-Amino-5-hydroxymethyl-2-methylpyrimidine diphosphate; Thiamine aldehyde; 1-Deoxy-D-xylulose 5-phosphate; Iminoglycine; Sulfur-carrier protein; [Enzyme]-cysteine; [Enzyme]-S-sulfanylcysteine; Adenylyl-[sulfur-carrier protein]; Thiocarboxy-[sulfur-carrier protein]; N-Formyl-4-amino-5-aminomethyl-2-methylpyrimidine; 2-[(2R,5Z)-2-Carboxy-4-methylthiazol-5(2H)-ylidene]ethyl phosphate; 2-(2-Carboxy-4-methylthiazol-5-yl)ethyl phosphate; 4-Amino-5-aminomethyl-2-methylpyrimidine; ADP-5-ethyl-4-methylthiazole-2-carboxylate

This pathway is Thiamine metabolism - Hahella sp. KA22.
KEGG pathway hahe00730
Class: Metabolism > Metabolism of cofactors and vitamins

[Related pathways]
- Glycolysis / Gluconeogenesis; Purine metabolism; Glycine, serine and threonine metabolism; Cysteine and methionine metabolism; Phenylalanine, tyrosine and tryptophan biosynthesis; Vitamin B6 metabolism
